augustus_masked-scaffold14781-abinit-gene-0.1 targets (part 4 of 4)
Eragrostis tef, PlantRegMap

Method: promoter motif matches that lie in conserved elements or pass the FunTFBS conservation filter

Targets with a motif in a conserved element, continued:
maker-scaffold1899-augustus-gene-1.25, snap_masked-scaffold364-abinit-gene-0.23, maker-scaffold2566-augustus-gene-1.62, maker-scaffold1082-snap-gene-1.8, augustus_masked-scaffold4297-abinit-gene-0.8, maker-scaffold5926-snap-gene-1.59, maker-scaffold3545-augustus-gene-0.7, maker-scaffold9268-augustus-gene-0.35, maker-scaffold2428-augustus-gene-0.39, maker-scaffold1451-snap-gene-0.15, maker-scaffold1898-augustus-gene-0.42, maker-scaffold4446-augustus-gene-0.7, maker-scaffold4977-snap-gene-1.30, maker-scaffold738-snap-gene-3.52, maker-scaffold398-augustus-gene-1.58, maker-scaffold2301-augustus-gene-2.37, maker-scaffold11540-augustus-gene-0.6, maker-scaffold5125-augustus-gene-0.23, maker-scaffold2628-snap-gene-2.26, maker-scaffold496-augustus-gene-0.25, maker-scaffold6374-augustus-gene-1.23, augustus_masked-scaffold3240-abinit-gene-0.0, maker-scaffold975-snap-gene-0.37, maker-scaffold8096-augustus-gene-0.44, maker-scaffold12697-snap-gene-0.21,
snap_masked-scaffold7456-abinit-gene-0.8, maker-scaffold2112-augustus-gene-3.26, maker-scaffold153-augustus-gene-0.17, maker-scaffold1587-snap-gene-0.31, maker-scaffold3958-augustus-gene-2.26, maker-scaffold1976-augustus-gene-2.39, maker-scaffold8095-snap-gene-0.48, augustus_masked-scaffold1355-abinit-gene-0.7, maker-scaffold2471-snap-gene-0.21, maker-scaffold1906-augustus-gene-1.39, augustus_masked-scaffold482-abinit-gene-0.6, maker-scaffold100-augustus-gene-0.34, maker-scaffold7278-augustus-gene-0.9, maker-scaffold1256-snap-gene-1.47, maker-scaffold8564-augustus-gene-0.39, maker-scaffold3223-snap-gene-2.62, maker-scaffold4845-augustus-gene-0.14, maker-scaffold4566-snap-gene-1.34, maker-scaffold4415-augustus-gene-0.34, maker-scaffold8505-augustus-gene-0.23, maker-scaffold269-augustus-gene-1.33, snap_masked-scaffold157-abinit-gene-0.5, maker-scaffold1740-snap-gene-0.36, maker-scaffold8020-snap-gene-0.26, maker-scaffold10865-snap-gene-0.67,
snap_masked-scaffold7427-abinit-gene-0.21, maker-scaffold7949-snap-gene-0.38, maker-scaffold7126-snap-gene-0.52, snap_masked-scaffold399-abinit-gene-0.16, maker-scaffold1913-augustus-gene-1.38, augustus_masked-scaffold4519-abinit-gene-0.10, maker-scaffold4485-augustus-gene-0.16, augustus_masked-scaffold6146-abinit-gene-0.3, maker-scaffold75-augustus-gene-0.27, maker-scaffold3250-snap-gene-0.36, maker-scaffold839-augustus-gene-1.37, snap_masked-scaffold1281-abinit-gene-1.33, maker-scaffold1502-snap-gene-0.38, maker-scaffold2981-snap-gene-0.46, maker-scaffold4453-snap-gene-1.14, maker-scaffold1362-snap-gene-0.50, maker-scaffold3522-augustus-gene-1.56, maker-scaffold2176-snap-gene-0.37, maker-scaffold3378-augustus-gene-1.39, augustus_masked-scaffold3692-abinit-gene-0.1, maker-scaffold8012-augustus-gene-0.29, maker-scaffold2045-snap-gene-2.66, maker-scaffold1301-augustus-gene-0.33, maker-scaffold815-snap-gene-1.48, snap_masked-scaffold868-abinit-gene-1.12,
maker-scaffold821-snap-gene-0.43, snap_masked-scaffold2532-abinit-gene-1.13, maker-scaffold740-snap-gene-0.47, snap_masked-scaffold5181-abinit-gene-0.25, maker-scaffold3647-augustus-gene-0.30, maker-scaffold4911-snap-gene-0.37, maker-scaffold9786-augustus-gene-0.30, maker-scaffold7030-snap-gene-0.50, maker-scaffold1877-augustus-gene-0.16, maker-scaffold6517-augustus-gene-1.15, maker-scaffold868-snap-gene-1.30, maker-scaffold5472-augustus-gene-0.32, maker-scaffold5656-augustus-gene-0.10, maker-scaffold2740-snap-gene-1.20, maker-scaffold3767-snap-gene-1.32, maker-scaffold4027-augustus-gene-0.31, snap_masked-scaffold1334-abinit-gene-0.25, maker-scaffold8603-snap-gene-0.30, maker-scaffold7189-augustus-gene-0.15, maker-scaffold1728-snap-gene-1.40, augustus_masked-scaffold2394-abinit-gene-0.1, maker-scaffold9558-augustus-gene-0.21, maker-scaffold3908-augustus-gene-2.28, maker-scaffold3628-snap-gene-0.39, maker-scaffold2435-augustus-gene-1.23,
maker-scaffold4532-augustus-gene-0.29, maker-scaffold3050-augustus-gene-0.24, maker-scaffold5457-snap-gene-0.40, maker-scaffold2616-augustus-gene-1.32, augustus_masked-scaffold2722-abinit-gene-0.1, maker-scaffold69-snap-gene-0.36, augustus_masked-scaffold10091-abinit-gene-0.0, maker-scaffold8816-snap-gene-0.41, maker-scaffold2197-snap-gene-0.24, augustus_masked-scaffold2703-abinit-gene-0.1, maker-scaffold321-augustus-gene-1.35, augustus_masked-scaffold6301-abinit-gene-0.3, snap_masked-scaffold3244-abinit-gene-0.12, snap_masked-scaffold187-abinit-gene-0.14, snap_masked-scaffold2107-abinit-gene-0.18, maker-scaffold1850-augustus-gene-2.22, maker-scaffold5186-snap-gene-0.29, maker-scaffold3449-augustus-gene-0.33, maker-scaffold7931-augustus-gene-1.38, maker-scaffold3775-snap-gene-0.32, maker-scaffold6245-augustus-gene-0.23, maker-scaffold2871-snap-gene-0.44, maker-scaffold3851-augustus-gene-1.47, snap_masked-scaffold10390-abinit-gene-0.14, maker-scaffold2790-snap-gene-1.38,
maker-scaffold756-snap-gene-0.49, augustus_masked-scaffold6829-abinit-gene-0.4, augustus_masked-scaffold1418-abinit-gene-1.1, maker-scaffold2466-snap-gene-1.49, maker-scaffold3216-snap-gene-0.40, maker-scaffold2868-snap-gene-2.27, maker-scaffold624-snap-gene-1.36, maker-scaffold3851-augustus-gene-1.49, maker-scaffold14061-augustus-gene-0.5, maker-scaffold1676-snap-gene-0.33, snap_masked-scaffold451-abinit-gene-0.21, maker-scaffold5853-augustus-gene-0.15, maker-scaffold586-snap-gene-0.38, maker-scaffold7642-augustus-gene-0.6, snap_masked-scaffold194-abinit-gene-1.2, maker-scaffold11438-snap-gene-0.29, maker-scaffold3711-augustus-gene-0.26, maker-scaffold5473-snap-gene-1.16, maker-scaffold7591-snap-gene-0.42, maker-scaffold3360-snap-gene-0.24, maker-scaffold3969-snap-gene-0.25, maker-scaffold5404-augustus-gene-0.35, snap_masked-scaffold9197-abinit-gene-0.25, augustus_masked-scaffold7009-abinit-gene-2.5, maker-scaffold4599-augustus-gene-1.38,
snap_masked-scaffold1846-abinit-gene-0.21, maker-scaffold2572-augustus-gene-0.25, maker-scaffold159-augustus-gene-1.52, augustus_masked-scaffold390-abinit-gene-1.8, maker-scaffold4489-augustus-gene-0.30, maker-scaffold1346-augustus-gene-1.46, snap_masked-scaffold8765-abinit-gene-0.16, augustus_masked-scaffold2786-abinit-gene-0.11, maker-scaffold428-augustus-gene-0.21, maker-scaffold16592-snap-gene-0.19, maker-scaffold8602-augustus-gene-0.5, snap_masked-scaffold6953-abinit-gene-0.27, maker-scaffold3483-snap-gene-1.28, maker-scaffold3809-augustus-gene-1.50, maker-scaffold6629-augustus-gene-0.4, maker-scaffold1068-snap-gene-1.33, maker-scaffold3487-augustus-gene-1.32, maker-scaffold1750-snap-gene-1.40, maker-scaffold3889-augustus-gene-1.18, maker-scaffold4870-snap-gene-0.13, maker-scaffold7505-augustus-gene-0.36, maker-scaffold1281-augustus-gene-1.45, maker-scaffold5913-augustus-gene-2.38, maker-scaffold10818-snap-gene-0.39, maker-scaffold5345-snap-gene-0.45,
snap_masked-scaffold7557-abinit-gene-0.7, snap_masked-scaffold58-abinit-gene-0.17, maker-scaffold4897-snap-gene-0.28, maker-scaffold768-augustus-gene-1.23, maker-scaffold1319-snap-gene-1.21, maker-scaffold7293-snap-gene-0.24, maker-scaffold9110-snap-gene-0.28, maker-scaffold7855-augustus-gene-0.10, snap_masked-scaffold6221-abinit-gene-0.25, maker-scaffold6313-augustus-gene-0.25, maker-scaffold7057-augustus-gene-0.28, maker-scaffold2991-snap-gene-0.38, maker-scaffold409-augustus-gene-2.51, maker-scaffold3171-snap-gene-0.22, maker-scaffold4585-augustus-gene-2.21, maker-scaffold115-augustus-gene-1.44, maker-scaffold6517-snap-gene-0.39, augustus_masked-scaffold380-abinit-gene-0.2, maker-scaffold1274-augustus-gene-0.33, maker-scaffold4608-snap-gene-1.45, maker-scaffold3267-snap-gene-1.29, snap_masked-scaffold5621-abinit-gene-0.15, maker-scaffold610-augustus-gene-1.39, maker-scaffold2754-augustus-gene-0.39, maker-scaffold1215-augustus-gene-0.34,
augustus_masked-scaffold7545-abinit-gene-0.7, maker-scaffold4340-augustus-gene-0.19, maker-scaffold8330-augustus-gene-0.6, maker-scaffold474-augustus-gene-0.31, maker-scaffold1849-augustus-gene-0.40, augustus_masked-scaffold3334-abinit-gene-1.8, augustus_masked-scaffold7631-abinit-gene-1.2, maker-scaffold12089-augustus-gene-0.31, snap_masked-scaffold4854-abinit-gene-0.3, snap_masked-scaffold5140-abinit-gene-0.9, maker-scaffold4608-snap-gene-1.49, snap_masked-scaffold2824-abinit-gene-0.7, maker-scaffold7842-snap-gene-0.29, maker-scaffold7282-augustus-gene-0.52, maker-scaffold2782-augustus-gene-2.28, augustus_masked-scaffold7269-abinit-gene-0.1, maker-scaffold7701-augustus-gene-0.11, maker-scaffold4121-augustus-gene-0.22, snap_masked-scaffold2914-abinit-gene-0.12, maker-scaffold8824-snap-gene-0.15, snap_masked-scaffold9276-abinit-gene-1.14, maker-scaffold6823-snap-gene-1.34, maker-scaffold5854-snap-gene-0.51, maker-scaffold610-augustus-gene-0.35, maker-scaffold11270-augustus-gene-0.33,
maker-scaffold5060-snap-gene-0.36, maker-scaffold4278-augustus-gene-1.49, maker-scaffold1662-snap-gene-0.39, maker-scaffold389-snap-gene-0.47, snap_masked-scaffold4102-abinit-gene-1.16, augustus_masked-scaffold925-abinit-gene-2.10, maker-scaffold1219-augustus-gene-0.32, maker-scaffold135-snap-gene-1.45, snap_masked-scaffold5380-abinit-gene-0.23, maker-scaffold52-augustus-gene-0.30, maker-scaffold4604-snap-gene-1.31, augustus_masked-scaffold8800-abinit-gene-1.3, maker-scaffold8745-augustus-gene-0.24, maker-scaffold5524-snap-gene-0.33, maker-scaffold740-snap-gene-2.16, maker-scaffold2528-augustus-gene-1.31, maker-scaffold9617-augustus-gene-0.15, maker-scaffold2130-augustus-gene-2.29, augustus_masked-scaffold1986-abinit-gene-0.3, maker-scaffold489-augustus-gene-2.52, maker-scaffold404-augustus-gene-5.40, maker-scaffold3615-snap-gene-0.21, snap_masked-scaffold21989-abinit-gene-0.2, maker-scaffold4314-augustus-gene-1.39, maker-scaffold7488-snap-gene-0.29,
snap_masked-scaffold7398-abinit-gene-0.19, maker-scaffold3901-augustus-gene-0.27, snap_masked-scaffold3180-abinit-gene-1.21, augustus_masked-scaffold1283-abinit-gene-0.4, maker-scaffold84-augustus-gene-0.36, augustus_masked-scaffold3858-abinit-gene-0.6, snap_masked-scaffold23-abinit-gene-0.13, maker-scaffold854-augustus-gene-0.36, maker-scaffold10960-augustus-gene-2.25, maker-scaffold1346-augustus-gene-2.41, maker-scaffold2724-augustus-gene-0.44, maker-scaffold3333-snap-gene-0.51, augustus_masked-scaffold3145-abinit-gene-0.0, maker-scaffold5436-snap-gene-0.39, maker-scaffold2344-augustus-gene-0.20, maker-scaffold6887-augustus-gene-0.34, maker-scaffold1946-snap-gene-1.61, maker-scaffold1609-augustus-gene-0.30, maker-scaffold746-snap-gene-0.53, augustus_masked-scaffold1145-abinit-gene-1.13, maker-scaffold7931-snap-gene-1.51, maker-scaffold3838-snap-gene-2.35, maker-scaffold7837-augustus-gene-0.25, augustus_masked-scaffold3548-abinit-gene-2.2, maker-scaffold2788-augustus-gene-2.19,
augustus_masked-scaffold3622-abinit-gene-0.5, maker-scaffold696-augustus-gene-0.27, augustus_masked-scaffold1322-abinit-gene-0.11, maker-scaffold1575-snap-gene-0.25, maker-scaffold624-augustus-gene-1.27, maker-scaffold2855-snap-gene-0.45, maker-scaffold2860-augustus-gene-0.20, maker-scaffold306-augustus-gene-1.43, maker-scaffold105-augustus-gene-4.51, maker-scaffold9092-snap-gene-0.61, maker-scaffold630-snap-gene-2.46, snap_masked-scaffold12320-abinit-gene-0.22, maker-scaffold3231-snap-gene-0.41, maker-scaffold1662-augustus-gene-0.30, maker-scaffold2042-snap-gene-2.43, maker-scaffold6977-snap-gene-0.18, snap_masked-scaffold2696-abinit-gene-0.18, augustus_masked-scaffold682-abinit-gene-0.2, maker-scaffold3487-snap-gene-1.45, maker-scaffold10865-snap-gene-0.66, augustus_masked-scaffold1822-abinit-gene-1.1, maker-scaffold7932-augustus-gene-1.13, maker-scaffold127-snap-gene-0.20, maker-scaffold1303-snap-gene-1.27, maker-scaffold2045-augustus-gene-2.52,
maker-scaffold2914-augustus-gene-1.45, snap_masked-scaffold1951-abinit-gene-1.19, maker-scaffold5472-augustus-gene-0.31, maker-scaffold3327-augustus-gene-0.26, maker-scaffold2738-augustus-gene-0.43, maker-scaffold4205-snap-gene-0.38, maker-scaffold5062-snap-gene-1.28, maker-scaffold3560-augustus-gene-0.43, snap_masked-scaffold609-abinit-gene-0.18, maker-scaffold599-snap-gene-0.55, maker-scaffold1345-augustus-gene-0.46, maker-scaffold616-snap-gene-2.61, maker-scaffold4987-augustus-gene-0.28, maker-scaffold9918-augustus-gene-0.27, maker-scaffold1109-augustus-gene-1.45, maker-scaffold9444-snap-gene-0.31, maker-scaffold6766-snap-gene-0.27, augustus_masked-scaffold252-abinit-gene-0.10, maker-scaffold1962-snap-gene-0.49, maker-scaffold5349-augustus-gene-0.15, maker-scaffold1906-snap-gene-3.44, augustus_masked-scaffold411-abinit-gene-0.4, maker-scaffold5349-snap-gene-0.19, maker-scaffold18282-snap-gene-0.4, maker-scaffold877-snap-gene-0.16,
maker-scaffold2267-augustus-gene-1.22, maker-scaffold253-augustus-gene-0.12, snap_masked-scaffold3973-abinit-gene-2.29, maker-scaffold10879-augustus-gene-0.29, maker-scaffold440-snap-gene-1.23, maker-scaffold6812-augustus-gene-0.26, snap_masked-scaffold1906-abinit-gene-3.13, maker-scaffold2598-augustus-gene-1.23, maker-scaffold711-augustus-gene-1.15, maker-scaffold2566-augustus-gene-1.54, maker-scaffold1300-augustus-gene-1.51, maker-scaffold1783-augustus-gene-1.25, snap_masked-scaffold5567-abinit-gene-2.12, maker-scaffold9975-snap-gene-0.51, augustus_masked-scaffold4970-abinit-gene-0.10, maker-scaffold2871-augustus-gene-0.28, maker-scaffold9213-snap-gene-0.29, maker-scaffold1281-augustus-gene-0.34, maker-scaffold3097-augustus-gene-0.24, maker-scaffold8554-augustus-gene-1.17, maker-scaffold159-snap-gene-2.28, maker-scaffold1951-augustus-gene-0.30, snap_masked-scaffold1875-abinit-gene-0.24, maker-scaffold3140-snap-gene-1.58, maker-scaffold8012-augustus-gene-1.42,
maker-scaffold2891-snap-gene-1.35, maker-scaffold1477-snap-gene-0.27, maker-scaffold3546-augustus-gene-0.10, maker-scaffold1477-snap-gene-0.28, maker-scaffold6219-snap-gene-0.46, maker-scaffold1278-snap-gene-0.45, maker-scaffold6482-snap-gene-0.10, snap_masked-scaffold3064-abinit-gene-0.9, augustus_masked-scaffold982-abinit-gene-0.5, snap_masked-scaffold11815-abinit-gene-0.7, maker-scaffold839-augustus-gene-1.33, augustus_masked-scaffold2615-abinit-gene-3.5, maker-scaffold6031-snap-gene-0.70, maker-scaffold5350-snap-gene-0.56, maker-scaffold6512-augustus-gene-0.24, augustus_masked-scaffold3805-abinit-gene-0.7, maker-scaffold7949-snap-gene-0.37, maker-scaffold5572-augustus-gene-0.29, maker-scaffold2923-augustus-gene-2.21, maker-scaffold3392-augustus-gene-0.51, maker-scaffold6551-augustus-gene-0.27, maker-scaffold1118-snap-gene-2.33, maker-scaffold5574-augustus-gene-0.18, maker-scaffold217-snap-gene-2.58, snap_masked-scaffold2163-abinit-gene-0.15,
maker-scaffold5638-snap-gene-0.36, augustus_masked-scaffold20228-abinit-gene-0.0, maker-scaffold1004-augustus-gene-1.27, augustus_masked-scaffold7863-abinit-gene-0.1, augustus_masked-scaffold352-abinit-gene-0.1, maker-scaffold2742-snap-gene-0.27, snap_masked-scaffold3785-abinit-gene-0.31, maker-scaffold7591-snap-gene-1.55, snap_masked-scaffold2368-abinit-gene-0.18, maker-scaffold1691-augustus-gene-1.14, maker-scaffold2130-augustus-gene-2.26, maker-scaffold8380-augustus-gene-0.17, maker-scaffold5028-snap-gene-0.17, snap_masked-scaffold12897-abinit-gene-0.9, snap_masked-scaffold2932-abinit-gene-1.4, augustus_masked-scaffold773-abinit-gene-0.8, snap_masked-scaffold2596-abinit-gene-0.14, snap_masked-scaffold6281-abinit-gene-0.14, maker-scaffold746-snap-gene-0.56, maker-scaffold5319-snap-gene-0.38, snap_masked-scaffold155-abinit-gene-0.27, maker-scaffold714-augustus-gene-1.44, maker-scaffold2788-snap-gene-1.49, maker-scaffold3223-augustus-gene-0.34, maker-scaffold4420-snap-gene-1.28,
maker-scaffold2113-snap-gene-1.24, maker-scaffold2033-snap-gene-0.49, maker-scaffold1810-snap-gene-0.19, maker-scaffold7415-augustus-gene-0.26, maker-scaffold7511-augustus-gene-0.5, maker-scaffold3279-snap-gene-0.27, snap_masked-scaffold7427-abinit-gene-0.26, maker-scaffold5029-augustus-gene-0.25, maker-scaffold5534-snap-gene-0.42, maker-scaffold2037-augustus-gene-2.24, snap_masked-scaffold2037-abinit-gene-0.29, maker-scaffold1525-augustus-gene-0.10, maker-scaffold80-snap-gene-0.32, maker-scaffold743-augustus-gene-1.36, maker-scaffold4636-snap-gene-1.51, maker-scaffold3652-augustus-gene-0.40, maker-scaffold346-augustus-gene-1.31, maker-scaffold4253-snap-gene-0.42, augustus_masked-scaffold2598-abinit-gene-1.4, maker-scaffold942-snap-gene-2.41, maker-scaffold10016-augustus-gene-0.10, maker-scaffold983-augustus-gene-0.31, maker-scaffold2728-snap-gene-0.24, maker-scaffold1979-snap-gene-0.35, maker-scaffold4271-snap-gene-0.28,
maker-scaffold2224-snap-gene-2.42, maker-scaffold12350-augustus-gene-0.8, maker-scaffold3108-augustus-gene-0.34, maker-scaffold2320-augustus-gene-0.34, maker-scaffold1483-augustus-gene-0.34, maker-scaffold449-augustus-gene-0.29, maker-scaffold8973-snap-gene-0.32, augustus_masked-scaffold12125-abinit-gene-0.0, maker-scaffold326-augustus-gene-0.44, maker-scaffold4987-augustus-gene-0.32, maker-scaffold4556-augustus-gene-0.27, maker-scaffold2910-snap-gene-1.48, maker-scaffold822-augustus-gene-0.24, maker-scaffold462-augustus-gene-0.25, snap_masked-scaffold99-abinit-gene-1.14, maker-scaffold1292-augustus-gene-0.30, maker-scaffold3139-augustus-gene-0.9, maker-scaffold12179-augustus-gene-0.12, augustus_masked-scaffold3854-abinit-gene-0.4, maker-scaffold1596-snap-gene-1.51, snap_masked-scaffold7047-abinit-gene-0.11, maker-scaffold4547-augustus-gene-1.30, maker-scaffold4175-snap-gene-1.37, snap_masked-scaffold8462-abinit-gene-1.19, maker-scaffold434-augustus-gene-0.27,
maker-scaffold48-snap-gene-1.54, snap_masked-scaffold2923-abinit-gene-1.26, augustus_masked-scaffold390-abinit-gene-0.10, maker-scaffold5712-snap-gene-2.43, maker-scaffold5159-snap-gene-0.42, augustus_masked-scaffold3727-abinit-gene-0.11, maker-scaffold2617-snap-gene-0.60, maker-scaffold2700-augustus-gene-0.26, maker-scaffold9831-snap-gene-0.26, maker-scaffold625-augustus-gene-0.12, snap_masked-scaffold5256-abinit-gene-0.9, maker-scaffold1898-augustus-gene-0.41, maker-scaffold372-snap-gene-0.37, maker-scaffold756-snap-gene-3.48, maker-scaffold3430-augustus-gene-0.35, maker-scaffold293-snap-gene-0.53, maker-scaffold176-snap-gene-0.41, maker-scaffold4107-augustus-gene-0.23, maker-scaffold2779-augustus-gene-1.57, augustus_masked-scaffold2615-abinit-gene-2.8, maker-scaffold2589-snap-gene-0.20, maker-scaffold6518-snap-gene-0.39, maker-scaffold4172-snap-gene-0.37, snap_masked-scaffold6238-abinit-gene-0.20, maker-scaffold828-snap-gene-0.66,
maker-scaffold2466-augustus-gene-0.22, snap_masked-scaffold9863-abinit-gene-0.11, maker-scaffold11027-augustus-gene-0.4, maker-scaffold5408-snap-gene-0.38, maker-scaffold193-augustus-gene-0.29, snap_masked-scaffold3280-abinit-gene-2.19, maker-scaffold2003-augustus-gene-1.37, maker-scaffold4797-snap-gene-1.20, maker-scaffold624-augustus-gene-0.42, snap_masked-scaffold15903-abinit-gene-0.6, snap_masked-scaffold1135-abinit-gene-1.5, snap_masked-scaffold4723-abinit-gene-0.16, maker-scaffold6095-snap-gene-0.43, maker-scaffold13416-snap-gene-0.12, maker-scaffold13716-snap-gene-0.10, maker-scaffold2810-snap-gene-0.29, maker-scaffold1822-augustus-gene-0.26, maker-scaffold2871-snap-gene-1.57, maker-scaffold7689-augustus-gene-0.49, maker-scaffold8719-snap-gene-0.22, maker-scaffold3207-snap-gene-1.23, maker-scaffold10320-snap-gene-0.13, maker-scaffold4640-snap-gene-0.28, maker-scaffold7005-augustus-gene-0.30, maker-scaffold1022-augustus-gene-1.37,
maker-scaffold1068-snap-gene-0.36, snap_masked-scaffold3542-abinit-gene-0.8, maker-scaffold3483-snap-gene-1.29, maker-scaffold190-snap-gene-2.41, maker-scaffold7963-snap-gene-0.38, maker-scaffold5565-snap-gene-0.38, maker-scaffold7662-snap-gene-0.51, maker-scaffold8601-snap-gene-0.44, augustus_masked-scaffold3091-abinit-gene-0.6, maker-scaffold4194-augustus-gene-2.30, maker-scaffold3083-snap-gene-0.36, maker-scaffold574-augustus-gene-1.29, maker-scaffold1137-augustus-gene-0.25, maker-scaffold1519-snap-gene-0.19, maker-scaffold3748-snap-gene-0.11, augustus_masked-scaffold603-abinit-gene-1.5, maker-scaffold5985-snap-gene-0.39, maker-scaffold21919-snap-gene-0.4, maker-scaffold3541-augustus-gene-0.43, augustus_masked-scaffold698-abinit-gene-0.15, maker-scaffold562-snap-gene-2.40, maker-scaffold3197-snap-gene-0.33, maker-scaffold2729-snap-gene-0.49, augustus_masked-scaffold652-abinit-gene-0.3, augustus_masked-scaffold14684-abinit-gene-0.0,
maker-scaffold7245-augustus-gene-1.17, augustus_masked-scaffold1433-abinit-gene-0.1, maker-scaffold4284-snap-gene-0.24, maker-scaffold629-augustus-gene-2.31, maker-scaffold4284-augustus-gene-0.18, maker-scaffold3706-augustus-gene-0.30, maker-scaffold3465-snap-gene-0.26, maker-scaffold13768-augustus-gene-0.5, maker-scaffold1543-augustus-gene-1.17, maker-scaffold3334-augustus-gene-0.21, maker-scaffold3564-augustus-gene-0.30, maker-scaffold1069-snap-gene-0.26, maker-scaffold2596-snap-gene-0.33, snap_masked-scaffold2726-abinit-gene-0.14, maker-scaffold2133-augustus-gene-0.21, snap_masked-scaffold5547-abinit-gene-0.24, maker-scaffold3395-augustus-gene-0.24, maker-scaffold6167-augustus-gene-1.22, maker-scaffold8552-augustus-gene-0.23, maker-scaffold5283-snap-gene-0.46, augustus_masked-scaffold287-abinit-gene-0.6, maker-scaffold2107-snap-gene-0.29, augustus_masked-scaffold756-abinit-gene-1.7, maker-scaffold3788-augustus-gene-0.32, maker-scaffold3878-snap-gene-0.31,
maker-scaffold4508-augustus-gene-0.40, maker-scaffold137-augustus-gene-0.29, maker-scaffold2856-augustus-gene-0.24, snap_masked-scaffold7481-abinit-gene-0.12, maker-scaffold6004-augustus-gene-0.46, maker-scaffold1027-augustus-gene-0.22, maker-scaffold9016-snap-gene-0.30, snap_masked-scaffold13239-abinit-gene-0.12, maker-scaffold9047-snap-gene-0.13, maker-scaffold1231-snap-gene-0.41, snap_masked-scaffold570-abinit-gene-0.15, maker-scaffold2194-snap-gene-1.34, maker-scaffold1492-augustus-gene-1.9, maker-scaffold1582-augustus-gene-0.13, snap_masked-scaffold1946-abinit-gene-0.25, augustus_masked-scaffold12853-abinit-gene-0.1, augustus_masked-scaffold1697-abinit-gene-1.9, maker-scaffold8793-augustus-gene-0.28, maker-scaffold4380-augustus-gene-2.23, maker-scaffold6079-augustus-gene-0.19, maker-scaffold371-augustus-gene-2.35, maker-scaffold2368-snap-gene-0.46, maker-scaffold4723-augustus-gene-1.37, maker-scaffold48-augustus-gene-4.20, augustus_masked-scaffold1386-abinit-gene-0.3,
maker-scaffold7837-augustus-gene-0.24, maker-scaffold11270-snap-gene-0.38, maker-scaffold5889-augustus-gene-0.31, maker-scaffold3754-augustus-gene-0.41, snap_masked-scaffold1520-abinit-gene-0.7, maker-scaffold5151-augustus-gene-0.27, maker-scaffold1073-snap-gene-1.40, maker-scaffold3851-augustus-gene-1.48, maker-scaffold982-snap-gene-0.46, maker-scaffold5273-snap-gene-0.19, maker-scaffold6887-augustus-gene-0.35, maker-scaffold1346-snap-gene-3.49, maker-scaffold2810-snap-gene-0.22, maker-scaffold628-augustus-gene-1.51, maker-scaffold6491-snap-gene-0.28, maker-scaffold12667-augustus-gene-0.40, maker-scaffold2878-snap-gene-1.35, maker-scaffold6791-snap-gene-0.14, maker-scaffold1899-augustus-gene-0.50, snap_masked-scaffold2760-abinit-gene-1.23, maker-scaffold722-snap-gene-4.48, maker-scaffold7591-snap-gene-1.54, augustus_masked-scaffold2443-abinit-gene-0.5, maker-scaffold4380-augustus-gene-2.27, maker-scaffold4812-augustus-gene-0.34,
maker-scaffold5931-augustus-gene-1.12, maker-scaffold4569-augustus-gene-1.18, snap_masked-scaffold12077-abinit-gene-0.47, maker-scaffold1239-augustus-gene-0.34, maker-scaffold469-augustus-gene-0.20
